Pathway: Toluene degradation - Micromonospora aurantiaca
KEGG pathway mau00623
Organism: Micromonospora aurantiaca (Prokaryotes > Bacteria > Actinomycetota > Micromonospora)
Genes are placed on KEGG's reference pathway by orthology. The organism may not use every step.
Class: Metabolism > Xenobiotics biodegradation and metabolism

Reactions:
3-Chloro-2-methyldienelactone => 3-Chloro-2-methylmaleylacetate. 3-Chloro-2-methyldienelactone + H2O <=> 3-Chloro-2-methylmaleylacetate (R09220, EC 3.1.1.45). Catalysed by carboxymethylenebutenolidase: Micau_3314, Micau_0901.
2-Chloro-5-methyl-cis-dienelactone => 2-Chloro-5-methylmaleylacetate. 2-Chloro-5-methyl-cis-dienelactone + H2O <=> 2-Chloro-5-methylmaleylacetate (R09222, EC 3.1.1.45). Catalysed by carboxymethylenebutenolidase: Micau_3314, Micau_0901.
